Selenocompound metabolism - Prionailurus bengalensis (leopard cat)
KEGG pathway pbg00450
Organism: Prionailurus bengalensis (leopard cat) (Eukaryotes > Animals > Mammals > Carnivora)
Genes are placed on KEGG's reference pathway by orthology. The organism may not use every step.
Class: Metabolism > Metabolism of other amino acids

Reactions:
- L-Selenocysteine => L-Alanine + Hydrogen selenide. L-Selenocysteine + Reduced acceptor <=> Hydrogen selenide + L-Alanine + Acceptor (R03599, EC 4.4.1.16). Catalysed by selenocysteine lyase: SCLY (122481966).
- Hydrogen selenide => Selenophosphoric acid. ATP + Hydrogen selenide + H2O <=> AMP + Selenophosphoric acid + Orthophosphate (R03595, EC 2.7.9.3). Catalysed by selenide, water dikinase: SEPHS2 (122471451), SEPHS1 (122472301).
- O-Phosphoseryl-tRNA(Sec) + Selenophosphoric acid => L-Selenocysteinyl-tRNA(Sec). O-Phosphoseryl-tRNA(Sec) + Selenophosphoric acid + H2O <=> L-Selenocysteinyl-tRNA(Sec) + 2 Orthophosphate (R08224, EC 2.9.1.2). Catalysed by O-phospho-L-seryl-tRNASec:L-selenocysteinyl-tRNA synthase: SEPSECS (122478989).
- Selenate => Adenylyl selenate. ATP + Selenate <=> Diphosphate + Adenylyl selenate (R04929, EC 2.7.7.4). Catalysed by 3'-phosphoadenosine 5'-phosphosulfate synthase: PAPSS1 (122477719), PAPSS2 (122493433).
- Se-Methyl-L-selenocysteine => Methaneselenol. Se-Methyl-L-selenocysteine + H2O <=> Pyruvate + Ammonia + Methaneselenol (R09366, EC 4.4.1.1, 4.4.1.13). Catalysed by kynurenine---oxoglutarate transaminase / cysteine-S-conjugate beta-lyase / glutamine---phenylpyruvate transaminase: KYAT1 (122474852), KYAT3 (122480743); cystathionine gamma-lyase: CTH (122480632).
- Se-Methyl-L-selenocysteine => Methylselenopyruvate. Se-Methyl-L-selenocysteine + 4-Methylthio-2-oxobutanoic acid <=> Methylselenopyruvate + L-Methionine (R09373, EC 2.6.1.-). Catalysed by kynurenine---oxoglutarate transaminase / cysteine-S-conjugate beta-lyase / glutamine---phenylpyruvate transaminase: KYAT1, KYAT3.
- L-Selenocystathionine => Selenohomocysteine. L-Selenocystathionine + H2O <=> Selenohomocysteine + Ammonia + Pyruvate (R04941, EC 4.4.1.13). Catalysed by kynurenine---oxoglutarate transaminase / cysteine-S-conjugate beta-lyase / glutamine---phenylpyruvate transaminase: KYAT1, KYAT3.
- Selenohomocysteine => L-Selenomethionine. Selenohomocysteine + 5-Methyltetrahydropteroyltri-L-glutamate <=> L-Selenomethionine + Tetrahydropteroyltri-L-glutamate (R09365, EC 2.1.1.13). Catalysed by 5-methyltetrahydrofolate--homocysteine methyltransferase: MTR (122492695).
- L-Selenomethionine => Methaneselenol. L-Selenomethionine + H2O <=> Methaneselenol + Ammonia + 2-Oxobutanoate (R04770, EC 4.4.1.1). Catalysed by cystathionine gamma-lyase: CTH.
- L-Selenomethionine => Selenomethionyl-tRNA(Met). ATP + L-Selenomethionine + tRNA(Met) <=> AMP + Diphosphate + Selenomethionyl-tRNA(Met) (R04773, EC 6.1.1.10). Catalysed by methionyl-tRNA synthetase: MARS1 (122473814), MARS2 (122481611).
- Selenite => Hydrogen selenide. Hydrogen selenide + 3 NADP+ + 3 H2O <=> Selenite + 3 NADPH + 5 H+ (R03596, EC 1.8.1.9). Catalysed by thioredoxin reductase (NADPH): TXNRD2 (122471022), TXNRD1 (122472623), TXNRD3 (122488195).
- L-Seryl-tRNA(Sec) => O-Phosphoseryl-tRNA(Sec). L-Seryl-tRNA(Sec) + ATP <=> O-Phosphoseryl-tRNA(Sec) + ADP (R08223, EC 2.7.1.164). Catalysed by O-phosphoseryl-tRNA(Sec) kinase: PSTK (122493343).
- Methylselenic acid => Methaneselenol. 2 NADPH + 2 H+ + Methylselenic acid <=> 2 NADP+ + 2 H2O + Methaneselenol (R09372, EC 1.8.1.9). Catalysed by thioredoxin reductase (NADPH): TXNRD2, TXNRD1, TXNRD3.
